Glycine, serine and threonine metabolism - Leptotrichia sp. oral taxon 498
KEGG pathway leq00260
Organism: Leptotrichia sp. oral taxon 498 (Prokaryotes > Bacteria > Fusobacteriota > Leptotrichia)
Projected from a reference pathway through KEGG orthologs, so not all of it need apply to this organism.
Class: Metabolism > Amino acid metabolism

[Threonine biosynthesis, aspartate => homoserine => threonine (module M00018, complete in this genome)]
Step 1: L-Aspartate => 4-Phospho-L-aspartate. ATP + L-Aspartate <=> ADP + 4-Phospho-L-aspartate (R00480, EC 2.7.2.4). Catalysed by aspartate kinase: BCB68_04955.
Step 2: 4-Phospho-L-aspartate => L-Aspartate 4-semialdehyde. L-Aspartate 4-semialdehyde + Orthophosphate + NADP+ <=> 4-Phospho-L-aspartate + NADPH + H+ (R02291, EC 1.2.1.11). Catalysed by aspartate-semialdehyde dehydrogenase: BCB68_05525.
Step 3: L-Aspartate 4-semialdehyde <=> L-Homoserine. L-Homoserine + NAD+ <=> L-Aspartate 4-semialdehyde + NADH + H+ (R01773, EC 1.1.1.3). Catalysed by homoserine dehydrogenase: BCB68_10305. Alternatively: L-Homoserine + NADP+ <=> L-Aspartate 4-semialdehyde + NADPH + H+ (R01775, EC 1.1.1.3). Catalysed by homoserine dehydrogenase: BCB68_10305.
Step 4: L-Homoserine => O-Phospho-L-homoserine. ATP + L-Homoserine <=> ADP + O-Phospho-L-homoserine (R01771, EC 2.7.1.39). Catalysed by homoserine kinase: BCB68_08550.
Step 5: O-Phospho-L-homoserine => L-Threonine. O-Phospho-L-homoserine + H2O <=> L-Threonine + Orthophosphate (R01466, EC 4.2.3.1). Catalysed by threonine synthase: BCB68_09420.

[Further reactions]
* Glycine <=> L-Serine. 5,10-Methylenetetrahydrofolate + Glycine + H2O <=> Tetrahydrofolate + L-Serine (R00945, EC 2.1.2.1). Catalysed by glycine hydroxymethyltransferase: glyA (BCB68_10090).
* L-Serine => Pyruvate. L-Serine <=> Pyruvate + Ammonia (R00220, EC 4.3.1.19). Catalysed by threonine dehydratase: BCB68_06595.
* 3-Phospho-D-glycerate <=> 3-Phosphonooxypyruvate. 3-Phospho-D-glycerate + NAD+ <=> 3-Phosphonooxypyruvate + NADH + H+ (R01513, EC 1.1.1.95). Catalysed by D-3-phosphoglycerate dehydrogenase / 2-oxoglutarate reductase: BCB68_08545.
* L-Allothreonine => L-2-Amino-3-oxobutanoic acid. L-Allothreonine + NADP+ <=> L-2-Amino-3-oxobutanoic acid + NADPH + H+ (R10851, EC 1.1.1.381). Catalysed by 3-hydroxy acid dehydrogenase / malonic semialdehyde reductase: BCB68_08905.
* L-Threonine => 2-Oxobutanoate. L-Threonine <=> 2-Oxobutanoate + Ammonia (R00996, EC 4.3.1.19). Catalysed by threonine dehydratase: BCB68_06595.
* L-Serine => L-Tryptophan. L-Serine + Indoleglycerol phosphate <=> L-Tryptophan + D-Glyceraldehyde 3-phosphate + H2O (R02722, EC 4.2.1.20). Catalysed by tryptophan synthase alpha chain: BCB68_09850; tryptophan synthase beta chain: BCB68_09855.
* 2-Phospho-D-glycerate <=> 3-Phospho-D-glycerate (R01518, EC 5.4.2.11). Catalysed by 2,3-bisphosphoglycerate-dependent phosphoglycerate mutase: gpmA (BCB68_02910).

[Modules complete in this genome]
* Threonine biosynthesis, aspartate => homoserine => threonine (M00018)
